One subsystem of EMBL GEMs Methylophaga lonarensis MPL, a genome-scale metabolic model of Methylophaga lonarensis MPL: 39 reactions and 19 genes.
The model file names no subsystems; reactions are grouped by the subsystem or pathway that their identifiers have in BiGG, VMH, KEGG or MetaCyc, so a group may be only a fragment of its pathway.

reaction | equation | compartment | EC | gene rule | PMID
3-deoxy -D-manno-octulosonic -acid 8-phosphate synthase | D-Arabinose 5-phosphate + H2O + Phosphoenolpyruvate -> 3-Deoxy-D-manno-octulosonate 8-phosphate + Phosphate | cytosol | 2.5.1.55 | WP_009727001.1 | -
3-deoxy-manno-octulosonate-8-phosphatase | H2O + 3-Deoxy-D-manno-octulosonate 8-phosphate -> 3-Deoxy-D-manno-2-octulosonate + Phosphate | cytosol | 3.1.3.45 | WP_009725696.1 | -
3-deoxy-manno-octulosonate cytidylyltransferase | CTP + 3-Deoxy-D-manno-2-octulosonate -> CMP-3-deoxy-D-manno-octulosonate + Diphosphate | cytosol | 2.7.7.38 | WP_009727247.1 | -
3-deoxy-D-manno-octulosonic acid transferase | CMP-3-deoxy-D-manno-octulosonate + 2,3,2'3'-Tetrakis(beta-hydroxymyristoyl)-D-glucosaminyl-1,6-beta-D-glucosamine 1,4'-bisphosphate -> CMP + H+ + KDO-lipid IV(A) | cytosol | 2.4.99.12 | WP_009726332.1 | -
3-deoxy-D-manno-octulosonic acid transferase | CMP-3-deoxy-D-manno-octulosonate + KDO-lipid IV(A) -> CMP + H+ + KDO(2)-lipid IV(A) | cytosol | 2.4.99.13 | WP_009726332.1 | -
Endotoxin Synthesis (lauroyl transferase) | Dodecanoyl-ACP (n-C12:0ACP) + KDO(2)-lipid IV(A) -> Acyl carrier protein + KDO(2)-lipid IV(A) with laurate | cytosol | 2.3.1.241 | - | -
UDP-N-acetylglucosamine acyltransferase | (R)-3-Hydroxytetradecanoyl-[acyl-carrier protein] + UDP-N-acetyl-D-glucosamine <-> Acyl carrier protein + UDP-3-O-(3-hydroxytetradecanoyl)-N-acetylglucosamine | cytosol | 2.3.1.129 | WP_009725341.1 or (WP_009725341.1 and WP_009726545.1) | -
UDP-3-O-acetylglucosamine deacetylase | H2O + UDP-3-O-(3-hydroxytetradecanoyl)-N-acetylglucosamine -> Acetate + UDP-3-O-(3-hydroxytetradecanoyl)-D-glucosamine | cytosol | 3.5.1.108 | WP_009726138.1 | -
UDP-3-O-(3-hydroxymyristoyl)glucosamine acyltransferase | (R)-3-Hydroxytetradecanoyl-[acyl-carrier protein] + UDP-3-O-(3-hydroxytetradecanoyl)-D-glucosamine -> Acyl carrier protein + H+ + UDP-2,3-bis(3-hydroxytetradecanoyl)glucosamine | cytosol | 2.3.1.191 | WP_009725339.1 | -
Lipid A disaccaride synthase | 2,3-Bis(3-hydroxytetradecanoyl)-beta-D-glucosaminyl 1-phosphate + UDP-2,3-bis(3-hydroxytetradecanoyl)glucosamine -> H+ + Lipid A Disaccharide + UDP | cytosol | 2.4.1.182 | WP_009725844.1 | -
Tetraacyldisaccharide 4'kinase | ATP + Lipid A Disaccharide -> ADP + H+ + 2,3,2'3'-Tetrakis(beta-hydroxymyristoyl)-D-glucosaminyl-1,6-beta-D-glucosamine 1,4'-bisphosphate | cytosol | 2.7.1.130 | WP_009727249.1 | -
UDP-sugar hydrolase | H2O + UDP-2,3-bis(3-hydroxytetradecanoyl)glucosamine -> 2 H+ + 2,3-Bis(3-hydroxytetradecanoyl)-beta-D-glucosaminyl 1-phosphate + UMP | cytosol | 3.6.1.54 | WP_009727279.1 | -
Endotoxin Synthesis (myristoyl transferase) | KDO(2)-lipid IV(A) with laurate + Myristoyl-ACP (n-C14:0ACP) -> Acyl carrier protein + KDO(2)-lipid (A) | cytosol | 2.3.1.243 | - | -
Heptosyltransferase I (LPS core synthesis) | ADP-L-glycero-D-manno-heptose + KDO(2)-lipid (A) -> ADP + H+ + Heptosyl-kdo2-lipidA | cytosol | 2.4 | WP_009725808.1 | -
Heptosyltransferase II (LPS core synthesis) | ADP-L-glycero-D-manno-heptose + Heptosyl-kdo2-lipidA -> ADP + H+ + Heptosyl-heptosyl-kdo2-lipidA | cytosol | 2 | WP_009725832.1 | -
Glucosyltransferase (LPS core synthesis) (glucosyl-(1->4Hep1)-heptosyl-(1->3)-heptosyl-(1->5)-kdo2-lipidA) | Heptosyl-heptosyl-kdo2-lipidA + UDPglucose -> H+ + UDP + Glucosyl-heptosyl-heptosyl-kdo2-lipidA | cytosol | - | - | -
Heptosyltransferase (LPS core synthesis) (heptosyl-(1->3Hep2)-glucosyl-(1->4Hep1)-heptosyl-(1->3)-heptosyl-(1->5)-kdo2-lipidA) | ADP-L-glycero-D-manno-heptose + Glucosyl-heptosyl-heptosyl-kdo2-lipidA -> ADP + H+ + Heptosyl-glucosyl-heptosyl-heptosyl-kdo2-lipidA | cytosol | - | - | -
Geobacter metallireucens modelified lipid A transport via ABC system (periplasm) | ATP [cytosol] + H2O [cytosol] + Heptosyl-glucosyl-heptosyl-heptosyl-kdo2-lipidA [cytosol] -> ADP [cytosol] + H+ [cytosol] + Phosphate [cytosol] + Heptosyl-glucosyl-heptosyl-heptosyl-kdo2-lipidA [periplasm] | several | - | WP_009725788.1 | -
4-amino-4-deoxy-L-arabinotransferase (LPS lipid A modification, periplasmic face of membrane)) | Undecaprenyl phosphate-4-amino-4-deoxy-L-arabinose + Heptosyl-glucosyl-heptosyl-heptosyl-kdo2-lipidA -> Undecaprenyl phosphate + 4-Amino-4-deoxy-L-arabinose modified core oligosaccharide lipid A (G. metallireducens, variant 1) | periplasm | - | - | -
G. metallireducens core lipid A transport via ABC system (periplasm to extracellular) | ATP [cytosol] + H2O [cytosol] + 4-Amino-4-deoxy-L-arabinose modified core oligosaccharide lipid A (G. metallireducens, variant 1) [periplasm] -> ADP [cytosol] + H+ [cytosol] + Phosphate [cytosol] + 4-Amino-4-deoxy-L-arabinose modified core oligosaccharide lipid A (G. metallireducens, variant 1) [extracellular space] | several | - | - | -
Undecaprenyl phosphate transport (cytoplasm to periplasm) | Undecaprenyl phosphate [periplasm] -> Undecaprenyl phosphate [cytosol] | several | - | - | -
Galactosyltransferase LPS O antigen biosynthesis | Undecaprenyl phosphate + UDPgalactose -> UMP + Undecaprenyl-diphosphate-galactose | cytosol | - | - | -
Rhamnosyl transferase LPS O antigen biosynthesis | DTDP-L-rhamnose + Undecaprenyl-diphosphate-galactose -> DTDP + H+ + Undecaprenyl-diphosphate-galactose-rhamnose | cytosol | - | - | -
Mannosyl transferase LPS O antigen biosynthesis | GDP-D-mannose + Undecaprenyl-diphosphate-galactose-rhamnose -> GDP + H+ + Undecaprenyl-diphosphate-galactose-rhamnose-mannose | cytosol | - | - | -
Abequosyl transferase LPS O antigen biosynthesis | Undecaprenyl-diphosphate-galactose-rhamnose-mannose + CDP-abequose -> CDP + H+ + Undecaprenyl diphosphate galactose-rhamnose-mannose-abequose | cytosol | - | - | -
Lipid A transport via ABC system (periplasm) | ATP [cytosol] + H2O [cytosol] + KDO(2)-lipid (A) [cytosol] -> ADP [cytosol] + H+ [cytosol] + Phosphate [cytosol] + KDO(2)-lipid (A) [periplasm] | several | - | WP_009725788.1 or WP_009727250.1 | -
Lipid A transport via vector (periplasm to extracellular) | KDO(2)-lipid (A) [periplasm] -> KDO(2)-lipid (A) [extracellular space] | several | - | - | -
Endotoxin Synthesis (palmitoleoyl ACP) | Cis-hexadec-9-enoyl-[acyl-carrier protein] (n-C16:1) + KDO(2)-lipid IV(A) -> Acyl carrier protein + KDO(2)-lipid IV(A) with palmitoleoyl | cytosol | - | - | -
Endotoxin Synthesis (myristoyl transferase) | KDO(2)-lipid IV(A) with palmitoleoyl + Myristoyl-ACP (n-C14:0ACP) -> Acyl carrier protein + Cold adapted KDO(2)-lipid (A) | cytosol | - | - | -
Lipid (cold) A transport via ABC system (periplasm) | ATP [cytosol] + H2O [cytosol] + Cold adapted KDO(2)-lipid (A) [cytosol] -> ADP [cytosol] + H+ [cytosol] + Phosphate [cytosol] + Cold adapted KDO(2)-lipid (A) [periplasm] | several | - | WP_009727250.1 | -
Cold lipid A transport via vector (periplasm to extracellular) | Cold adapted KDO(2)-lipid (A) [periplasm] -> Cold adapted KDO(2)-lipid (A) [extracellular space] | several | - | - | -
Sedoheptulose 7-phosphate isomerase | Sedoheptulose 7-phosphate -> D-Glycero-D-manno-heptose 7-phosphate | cytosol | 5.3.1.28 | WP_009725821.1 | -
D-glycero-D-manno-heptose 7-phosphate kinase | ATP + D-Glycero-D-manno-heptose 7-phosphate -> ADP + D-Glycero-D-manno-heptose 1,7-bisphosphate + H+ | cytosol | - | WP_009725809.1 or WP_009726475.1 | -
D-glycero-D-manno-heptose 1,7-bisphosphate phosphatase | D-Glycero-D-manno-heptose 1,7-bisphosphate + H2O -> D-Glycero-D-manno-heptose 1-phosphate + Phosphate | cytosol | - | - | -
D-glycero-D-manno-hepose 1-phosphate adenyltransferase | ATP + D-Glycero-D-manno-heptose 1-phosphate + H+ -> ADP-D-glycero-D-manno-heptose + Diphosphate | cytosol | 2.7.7.70 | WP_009725809.1 or WP_009726475.1 | -
ADP-D-glycero-D-manno-heptose epimerase | ADP-D-glycero-D-manno-heptose -> ADP-L-glycero-D-manno-heptose | cytosol | 5.1.3.20 | - | -
UDP-glucuronate C-4'' decarboxylase | NAD+ + UDP-D-glucuronate -> CO2 + NADH + UDP-4-keto-pyranose | cytosol | 1.1.1.305 | - | -
UDP-4''-ketopentose:UDP-4-amino-4-deoxy-L-arabinose aminotransferase | L-Glutamate + UDP-4-keto-pyranose <-> 2-Oxoglutarate + Uridine 5''-diphospho-{beta}-4-deoxy-4-amino-L-arabinose | cytosol | 2.6.1.87 | WP_009725371.1 | -
Transport (cytoplasm to periplasm) | Undecaprenyl phosphate-4-amino-4-deoxy-L-arabinose [cytosol] -> Undecaprenyl phosphate-4-amino-4-deoxy-L-arabinose [periplasm] | several | - | - | -

Subsystem: Lipopolysaccharide Biosynthesis / Recycling